Clusters of the STRING functional association network
Organism: Mediterraneibacter torques

Mixed, incl. Helix_turn_helix, arabinose operon control protein, and LysR substrate binding domain: mepA_2, melR_1, CUQ80848.1, fabG_1, btr, CUQ81495.1, rarA, cmpR_1, rhaS_1, CUQ81834.1, CUQ81839.1, CUQ81844.1, yxeP, yheS_1, soxS_1, araC_2, adaA_1, malL_3, rhaS_2, CUQ85021.1, melR_2, mdtK_1, CUQ85380.1, CUQ85385.1, tetD, rhaS_3, melR_3, adaA_2, marA, ypdC, cynR_1, adaA_3, melR_4, abgR, gltC_2, sdcS, cynR_2
Helix_turn_helix, arabinose operon control protein, and LysR substrate binding domain: mepA_2, melR_1, CUQ80848.1, fabG_1, btr, CUQ81495.1, rarA, cmpR_1, soxS_1, araC_2, adaA_1, malL_3, rhaS_2, CUQ85021.1, melR_2, mdtK_1, CUQ85380.1, CUQ85385.1, tetD, rhaS_3, melR_3, adaA_2, marA, ypdC, cynR_1, adaA_3, melR_4, abgR, gltC_2, sdcS, cynR_2
Helix_turn_helix, arabinose operon control protein, and LysR substrate binding domain: mepA_2, melR_1, CUQ80848.1, fabG_1, cmpR_1, soxS_1, araC_2, adaA_1, melR_2, mdtK_1, CUQ85380.1, CUQ85385.1, tetD, rhaS_3, melR_3, adaA_2, marA, ypdC, cynR_1, adaA_3, melR_4, abgR, gltC_2, sdcS, cynR_2
Helix_turn_helix, arabinose operon control protein, and LysR substrate binding domain: mepA_2, melR_1, CUQ80848.1, fabG_1, cmpR_1, soxS_1, araC_2, adaA_1, tetD, rhaS_3, melR_3, adaA_2, marA, ypdC, cynR_1, adaA_3, melR_4, abgR, gltC_2
Helix_turn_helix, arabinose operon control protein: soxS_1, araC_2, adaA_1, tetD, rhaS_3, melR_3, adaA_2, marA, ypdC, adaA_3, melR_4
AraC-like ligand binding domain, and Cupin domain: soxS_1, araC_2, melR_3, adaA_2, ypdC, adaA_3
glutaminyl-tRNA synthase (glutamine-hydrolyzing) activity, and asparaginyl-tRNA aminoacylation: asnS_1, gatB, gatA, gatC, asnS_2
Mixed, incl. ArsC family, and Amidohydrolase: rhaS_1, CUQ81834.1, CUQ81839.1, CUQ81844.1, yxeP, yheS_1
Mixed, incl. Ion transport, and Mtb iron assimilation by chelation: araC_1, CUQ80490.1, ecfT_1, ykoD_1, CUQ80501.1, CUQ80505.1, CUQ82390.1, CUQ82392.1, mntR_1, CUQ82585.1, feoA, feoB_1, CUQ82599.1, CUQ82604.1, copZ, fur_2, CUQ82619.1, copA_1, CUQ82629.1, CUQ84269.1, CUQ84837.1, CUQ84842.1, mepA_13, sdpI_1, czrA_1, CUQ85036.1, hmrR, CUQ85305.1, panT, CUQ87626.1, truA_2, ecfT_2, ecfA2, ecfA1, arsR, sdpI_2, CUQ87747.1, ecsA, CUQ87755.1, araC_4, CUQ89606.1, ecfT_3, ykoD_2, CUQ89616.1, msbA_2, mntR_2, ribU, bioY, copA_2, csoR_2, cadA, CUQ90971.1, czrA_2, feoB_2, fieF, CUQ92868.1, irtA, CUQ92876.1
Mixed, incl. Mtb iron assimilation by chelation, and ECF transporter, substrate-specific component: araC_1, CUQ80490.1, ecfT_1, ykoD_1, CUQ80501.1, CUQ80505.1, CUQ82390.1, CUQ82392.1, CUQ82629.1, CUQ84269.1, CUQ84837.1, CUQ84842.1, mepA_13, CUQ85305.1, panT, CUQ87626.1, truA_2, ecfT_2, ecfA2, ecfA1, araC_4, CUQ89606.1, ecfT_3, ykoD_2, CUQ89616.1, msbA_2, mntR_2, ribU, bioY, CUQ92868.1, irtA, CUQ92876.1
Mixed, incl. Mtb iron assimilation by chelation, and Tricarboxylic acid biosynthetic process: araC_1, CUQ80490.1, ecfT_1, ykoD_1, CUQ80501.1, CUQ80505.1, CUQ82390.1, CUQ82392.1, CUQ82629.1, araC_4, CUQ89606.1, ecfT_3, ykoD_2, CUQ89616.1, msbA_2, mntR_2, CUQ92868.1, irtA, CUQ92876.1
Mixed, incl. Tricarboxylic acid biosynthetic process, and Mtb iron assimilation by chelation: araC_1, CUQ80490.1, ecfT_1, ykoD_1, CUQ80501.1, CUQ80505.1, araC_4, CUQ89606.1, ecfT_3, ykoD_2, CUQ89616.1, msbA_2, mntR_2
Mixed, incl. Cobalt transport protein, and Tricarboxylic acid biosynthetic process: CUQ89606.1, ecfT_3, ykoD_2, CUQ89616.1, msbA_2
Tricarboxylic acid biosynthetic process, and ABC transporter transmembrane region: CUQ80490.1, ecfT_1, ykoD_1, CUQ80501.1, CUQ80505.1
Mixed, incl. ECF transporter, substrate-specific component, and ABC transporter, CbiO/EcfA subunit: CUQ84269.1, CUQ85305.1, panT, CUQ87626.1, truA_2, ecfT_2, ecfA2, ecfA1, ribU, bioY
ABC transporter, CbiO/EcfA subunit, and Cobalt transport protein: panT, ecfT_2, ecfA2, ecfA1, bioY
Mixed, incl. P-type ATPase, subfamily IB, and Ferrous iron transporter FeoA domain: mntR_1, CUQ82585.1, feoA, feoB_1, CUQ82599.1, CUQ82604.1, copZ, fur_2, CUQ82619.1, copA_1, sdpI_1, czrA_1, CUQ85036.1, hmrR, arsR, sdpI_2, CUQ87747.1, ecsA, CUQ87755.1, copA_2, csoR_2, cadA, CUQ90971.1, czrA_2, feoB_2, fieF
Mixed, incl. P-type ATPase, subfamily IB, and Ferrous iron transporter FeoA domain: mntR_1, CUQ82585.1, feoA, feoB_1, CUQ82599.1, CUQ82604.1, copZ, fur_2, CUQ82619.1, copA_1, copA_2, csoR_2, cadA, CUQ90971.1, czrA_2, feoB_2, fieF
Mixed, incl. Ferrous iron transporter FeoA domain, and Metal ion homeostasis: mntR_1, CUQ82585.1, feoA, feoB_1, CUQ82599.1, CUQ82604.1, copZ, fur_2, CUQ82619.1, copA_1, feoB_2
Mixed, incl. Copper ion transport, and P-type ATPase, subfamily IB: CUQ82599.1, CUQ82604.1, copZ, fur_2, CUQ82619.1, copA_1
Ferrous iron transporter FeoA domain, and Iron transport: mntR_1, CUQ82585.1, feoA, feoB_1, feoB_2
Mixed, incl. Protein carrier chaperone, and FAD dependent oxidoreductase: rpmH, rnpA, yidD, mnmE, mnmG, rsmG
P-type ATPase, subfamily IB, and ArsR-like helix-turn-helix domain: copA_2, csoR_2, cadA, CUQ90971.1, czrA_2
Mixed, incl. ABC-2 type transporter, and Domain of unknown function (DUF1648): arsR, sdpI_2, CUQ87747.1, ecsA, CUQ87755.1
Mixed, incl. Oxidoreductase activity, acting on iron-sulfur proteins as donors, and Protein maturation: CUQ81960.1, CUQ81965.1, CUQ81968.1, CUQ81972.1, nifH1_1, CUQ81982.1, hypF, CUQ81991.1, hypD, hypE, nifH1_2, CUQ82015.1, nifD, glnB, amtB, CUQ82450.1, hypB_1, hypB_2, ttgR, gltD_3, CUQ84150.1, CUQ84155.1, CUQ84160.1, CUQ84165.1, bdhA_1, CUQ88768.1, msbA_1, CUQ88776.1, hypA, CUQ88787.1, CUQ88790.1, CUQ88795.1, trmL, CUQ91261.1, CUQ91266.1, CUQ91270.1, CUQ91275.1, CUQ91548.1, CUQ92089.1, amt
Mixed, incl. Oxidoreductase activity, acting on iron-sulfur proteins as donors, and Protein maturation: CUQ81960.1, CUQ81965.1, CUQ81968.1, CUQ81972.1, nifH1_1, CUQ81982.1, hypF, CUQ81991.1, hypD, hypE, nifH1_2, CUQ82015.1, nifD, glnB, amtB, hypB_1, hypB_2, ttgR, gltD_3, CUQ84150.1, CUQ84155.1, CUQ84160.1, CUQ84165.1, bdhA_1, hypA, trmL, CUQ91261.1, CUQ91266.1, CUQ91270.1, CUQ91275.1, CUQ91548.1, CUQ92089.1, amt
Mixed, incl. Oxidoreductase activity, acting on iron-sulfur proteins as donors, and Protein maturation: CUQ81960.1, CUQ81965.1, CUQ81968.1, CUQ81972.1, nifH1_1, CUQ81982.1, hypF, CUQ81991.1, hypD, hypE, nifH1_2, CUQ82015.1, nifD, glnB, amtB, hypB_1, hypB_2, hypA, trmL, CUQ91261.1, CUQ91266.1, CUQ91270.1, CUQ91275.1, CUQ91548.1, amt
Mixed, incl. Oxidoreductase activity, acting on iron-sulfur proteins as donors, and Nickel cation binding: nifH1_1, CUQ81982.1, hypF, CUQ81991.1, hypD, hypE, nifH1_2, CUQ82015.1, nifD, glnB, amtB, hypB_1, hypB_2, hypA, CUQ91548.1, amt
Oxidoreductase activity, acting on iron-sulfur proteins as donors: nifH1_1, CUQ81982.1, nifH1_2, CUQ82015.1, nifD
Nickel cation binding, and ATPase complex: hypF, CUQ81991.1, hypD, hypE, hypB_1, hypB_2, hypA
Mixed, incl. B12 binding domain, and Protein dehydration: trmL, CUQ91261.1, CUQ91266.1, CUQ91270.1, CUQ91275.1
Mixed, incl. Protein of unknown function DUF5692, and Butanol dehydrogenase-like: ttgR, gltD_3, CUQ84150.1, CUQ84155.1, CUQ84160.1, CUQ84165.1, bdhA_1, CUQ92089.1
Mixed, incl. Transcriptional regulator TetR, C-terminal, Firmicutes type, and Transcription cis-regulatory region binding: CUQ82450.1, CUQ88768.1, msbA_1, CUQ88776.1, CUQ88787.1, CUQ88790.1, CUQ88795.1
Mixed, incl. ParE toxin of type II toxin-antitoxin system, parDE, and Toxin-antitoxin complex: CUQ84050.1, CUQ84054.1, CUQ84955.1, gmk_2, CUQ84964.1, CUQ84968.1, CUQ84973.1, CUQ86575.1, CUQ89773.1, CUQ89777.1, metK_2
ParE toxin of type II toxin-antitoxin system, parDE, and Toxin-antitoxin complex: CUQ84050.1, CUQ84054.1, CUQ89773.1, CUQ89777.1, metK_2
Mixed, incl. Response to pH, and GDP metabolic process: CUQ84955.1, gmk_2, CUQ84964.1, CUQ84968.1, CUQ84973.1
Mostly uncharacterized, incl. Replication initiator protein A (RepA) N-terminus, and Protein secretion: CUQ80818.1, CUQ80822.1, CUQ80824.1, soj_1, noc_1, CUQ83142.1, CUQ83146.1, CUQ83151.1, CUQ83155.1, CUQ83160.1, CUQ83162.1, CUQ83166.1, CUQ86688.1, CUQ86691.1, dnaI_2, CUQ86700.1, CUQ86705.1, CUQ86710.1, ssb_2, CUQ86719.1, CUQ86724.1, parB_3, soj_4, CUQ86736.1, CUQ89552.1, CUQ89556.1, CUQ89560.1, CUQ89564.1, iap_3, CUQ89574.1, CUQ89577.1, topB_2, CUQ89582.1, CUQ89584.1, CUQ89587.1, CUQ89590.1, CUQ89628.1, CUQ89632.1, CUQ89847.1, CUQ89852.1, CUQ89856.1, CUQ89860.1, CUQ89864.1, CUQ89868.1, CUQ89872.1, CUQ89874.1, CUQ89878.1, CUQ92129.1, CUQ92136.1, CUQ92146.1, CUQ92149.1, CUQ92176.1, CUQ92217.1, ssbB
Mostly uncharacterized, incl. Replication initiator protein A (RepA) N-terminus, and Protein secretion: CUQ80818.1, CUQ80822.1, CUQ80824.1, CUQ83155.1, CUQ83160.1, CUQ83162.1, CUQ83166.1, CUQ86688.1, CUQ86691.1, dnaI_2, CUQ86700.1, CUQ86705.1, CUQ86710.1, ssb_2, CUQ86719.1, CUQ86724.1, parB_3, soj_4, CUQ86736.1, CUQ89552.1, CUQ89556.1, CUQ89560.1, CUQ89564.1, iap_3, CUQ89574.1, CUQ89577.1, topB_2, CUQ89582.1, CUQ89584.1, CUQ89587.1, CUQ89590.1, CUQ89628.1, CUQ89632.1, CUQ89847.1, CUQ89852.1, CUQ89856.1, CUQ89860.1, CUQ89864.1, CUQ89868.1, CUQ89872.1, CUQ89874.1, CUQ89878.1, CUQ92129.1, CUQ92136.1, CUQ92146.1, CUQ92149.1, CUQ92176.1, CUQ92217.1, ssbB
Mixed, incl. Protein secretion, and DNA alkylation: CUQ80818.1, CUQ80822.1, CUQ80824.1, CUQ86688.1, CUQ86691.1, CUQ89552.1, CUQ89556.1, CUQ89560.1, CUQ89564.1, CUQ89590.1, CUQ89628.1, CUQ89632.1, CUQ89847.1, CUQ89852.1, CUQ89856.1, CUQ89860.1, CUQ89864.1, CUQ89868.1, CUQ89872.1, CUQ89874.1, CUQ89878.1, CUQ92129.1, CUQ92136.1, CUQ92146.1, CUQ92149.1, CUQ92176.1, CUQ92217.1
Mixed, incl. Chromatin remodeling, and Protein secretion: CUQ80824.1, CUQ86688.1, CUQ86691.1, CUQ89552.1, CUQ89556.1, CUQ89560.1, CUQ89564.1, CUQ89590.1, CUQ89628.1, CUQ89632.1, CUQ92129.1, CUQ92136.1, CUQ92146.1, CUQ92149.1, CUQ92176.1, CUQ92217.1
